Organism: Rudaeicoccus suwonensis. Proteins placed by automatic annotation (unreviewed entries).

Member: enoyl-[acyl-carrier-protein] reductase (NADH) (EC 1.3.1.9). Genes: BKA23_1527 (A0A561EAS9)
  a 2,3-saturated acyl-[ACP] + NAD(+) = a (2E)-enoyl-[ACP] + NADH + H(+) [RHEA:10240]

Pathway: mycolic acid biosynthesis (lipid metabolism) in Rudaeicoccus suwonensis.
